Lysine metabolism in Streptococcus cristatus ATCC 51100
Subsystem of AGORA2 Streptococcus cristatus ATCC 51100, a genome-scale metabolic model of Streptococcus cristatus ATCC 51100, version 2.01. It holds 9 reactions and 7 genes.

- L-Aspartate 4-semialdehyde + Pyruvate <=> 4-hydroxy-tetrahydrodipicolinate + H2O + H+ in the cytosol. 4-hydroxy-tetrahydrodipicolinate synthase, encoded by 889201.3.1531.peg.
- 4-hydroxy-tetrahydrodipicolinate + H+ + NADH <=> H2O + NAD+ + 2,3,4,5-Tetrahydrodipicolinate in the cytosol. 4-hydroxy-tetrahydrodipicolinate reductase, encoded by 889201.3.1608.peg.
- LL-2,6-Diaminoheptanedioate + 2-Oxoglutarate <=> L-glutamate + H2O + H+ + 2,3,4,5-Tetrahydrodipicolinate in the cytosol. L,L-diaminopimelate aminotransferase (EC 2.6.1.83), encoded by 889201.3.744.peg.
- L-glutamate + H2O + H+ + 2,3,4,5-Tetrahydrodipicolinate => LL-2,6-Diaminoheptanedioate + 2-Oxoglutarate in the cytosol. L,L-diaminopimelate aminotransferase (irreversible), no gene assigned.
- 2-Oxoglutarate + N6-Acetyl-LL-2,6-diaminoheptanedioate <=> N Acetyl L 2 amino 6 oxopimelate + L-glutamate in the cytosol. Acetyl-L,L-diaminopimelate aminotransferase (EC 2.6.1.-), encoded by 889201.3.745.peg.
- 2,3-Dihydrodipicolinate + H+ + NADPH <=> NADP+ + 2,3,4,5-Tetrahydrodipicolinate in the cytosol. Dihydrodipicolinate reductase (NADPH), reversible (EC 1.3.1.26), no gene assigned.
- N2-Acetyl-L-aminoadipyl-delta-phosphate + NADPH => N2-Acetyl-L-aminoadipate semialdehyde + NADP+ + phosphate in the cytosol. Lysine biosynthesis AAA pathway 2/AcetylCoA to Lysine, encoded by g.3631.peg.29.
- H2O + N6-Acetyl-LL-2,6-diaminoheptanedioate => LL-2,6-Diaminoheptanedioate + Acetate in the cytosol. N-acetyl-L,L-diaminopimelate deacetylase irreversible, encoded by g.3631.peg.1221.
- meso-2,6-Diaminoheptanedioate + H+ => CO2 + L-lysine in the cytosol. diaminopimelate decarboxylase (EC 4.1.1.20), encoded by g.3631.peg.1297.